Eukaryotic transcription initiation
Organism: Gallus gallus. WikiPathways WP405.
This pathway was inferred from Homo sapiens pathway WP405.gpml (WP405_r141642) with a 90.0% conversion rate.
Classified as: RNA polymerase I transcription initiation pathway; RNA polymerase II transcription initiation pathway; RNA polymerase III transcription initiation pathway

In eukaryotes, RNA polymerase, and therefore the initiation of transcription, requires the presence of a core promoter sequence in the DNA. RNA polymerase is able to bind to core promoters in the presence of various specific transcription factors. The most common type of core promoter in eukaryotes is a short DNA sequence known as a TATA box. The TATA box, as a core promoter, is the binding site for a transcription factor known as TATA binding protein (TBP), which is itself a subunit of another transcription factor, called Transcription Factor II D (TFIID). After TFIID binds to the TATA box via the TBP, five more transcription factors and RNA polymerase combine around the TATA box in a series of stages to form a preinitiation complex. One transcription factor, DNA helicase, has helicase activity and so is involved in the separating of opposing strands of double-stranded DNA to provide access to a single-stranded DNA template. However, only a low, or basal, rate of transcription is driven by the preinitiation complex alone. Other proteins known as activators and repressors, along with any associated coactivators or corepressors, are responsible for modulating transcription rate. (Source: Wikipedia))


Pathway source: http://www.web-books.com/MoBio/Free/Ch4E.htm

How the pathway is wired (the order is not curated; it follows the arrows of the diagram):
1. Cell growth -> RNA polymerase I; RNA polymerase II; RNA polymerase III; (large ribosomal RNAs); (mRNA, snRNPs); (small stable RNAs) (POLR2A, POLR3B, POLR2K, POLR3K, POLR2B, POLR2E, POLR2C, POLR3H, POLR1E, POLR2G, POLR1B, POLR3D, POLR2I, POLR2J, POLR1A, POLR3E, POLR2H, POLR1D, POLR2F) (dashed line)
2. TFIIF -> TATA; TFIIF; 3'; 5'; 5'; 3'
3. TATA; TFIIF; 3'; 5'; 5'; 3' -> 3'; 5'; 3'; 5'; 5'
4. 3'; 5'; 5'; 3'; TATA; dsDNA -> TFIID; TFIIB; TATA; 5'; 3'; 3'; 5'
5. TFIID; TFIIB; TATA; 5'; 3'; 3'; 5' -> TATA; TFIIF; 3'; 5'; 5'; 3'

Also drawn, without a connecting line: TFIID (ILK, TAF12, TAF13, TAF5, TAF6, TAF9, TAF7); TFIIA (GTF2A2); TFIIE (GTF2E1, GTF2E2); TFIIB (GTF2B); TFIIH (CDK7, GTF2H2, ERCC3, GTF2H4, GTF2H3, ERCC2, GTF2H1, CCNH, MNAT1); TFIIF (GTF2F2); TBP

Members (40): POLR2A, POLR3B, CDK7, GTF2A2, ILK, GTF2F2, GTF2B, POLR2K, POLR3K, TAF12, GTF2H2, TBP, POLR2B, POLR2E, POLR2C, ERCC3, POLR3H, GTF2H4, TAF13, POLR1E, GTF2H3, TAF5, POLR1B, POLR3D, ERCC2, POLR2I, GTF2H1, POLR2J, TAF6, POLR1A, GTF2E1, CCNH, POLR3E, POLR2H, POLR1D, TAF9, MNAT1, GTF2E2, POLR2F, TAF7

Diagram labels: Transcription initiation factors (TIFs); TATA box binding protein; RNA pol II; TFIIA; TFIIE; TFIIH; Gene regulatory proteins; (recognize surface DNA geometry); Step 1: TBP binds TATA box; Step 2: Association of TIFs and RNA polymerase; Step 3: DNA melting by association with TFIIH; Step 4: Transcription elongation by NTPs; Step 5: RNA elongation with CDT phosphorylation
References:
- Lemon B et al. (2000) Orchestrated response: a symphony of transcription factors for gene control. Genes Dev. PMID 11040209
- Lee TI et al. (1998) Regulation of gene expression by TBP-associated proteins. Genes Dev. PMID 9585500